Organism: Mus musculus (translated from human by orthology)
Evidence: text mining, prediction, high-throughput screens or automatic expansion of pathway diagrams; not curated as such by hand

Text-mined or predicted regulation:
Pdx1 (Pancreas/duodenum homeobox protein 1) induces transcription of [this gene product] [ExTRI; PMID 20942803]
Transcription factors without a cited paper, each regulates transcription of [this gene product]: Ctcf, E2f1, Foxa1, Gata3, Runx1, Sox2, Stat1, Tfap2c [PAZAR, DoRothEA confidence D]; Fos [JASPAR, PAZAR, DoRothEA confidence C]

Target: Slc30a8
Identifier: Q8BGG0
Protein name: Proton-coupled zinc antiporter SLC30A8